phospholipid remodeling (phosphatidylethanolamine, yeast) in Saccharina latissima
Subsystem of 16bestgem Saccharina latissima FEMALE, a genome-scale metabolic model of Saccharina latissima. It holds 4 reactions and 41 genes.

1. glycerophosphorylethanolamine phosphodiesterase
   sn-glycero-3-phosphoethanolamine + H2O -> sn-glycerol 3-phosphate + ethanolamine + H+  (cytosol)
   Genes: (S_latissima_F_contig1532_3736_1 and S_latissima_F_contig1532_3737_1) or (S_latissima_F_contig428_11578_1) or (S_latissima_F_contig490_12420_1) or (S_latissima_F_contig678_14585_1) or (S_latissima_F_contig1532_3736_1 and S_latissima_F_contig1532_3737_1 and S_latissima_F_contig428_11578_1) or (S_latissima_F_contig45_11928_1) or (S_latissima_F_contig490_12421_1)

2. RXN-15035
   1-(oleoyl)-sn-glycero-3-phosphoethanolamine + H2O -> sn-glycero-3-phosphoethanolamine + oleate + H+  (cytosol)
   Genes: (S_latissima_F_contig1024_219_1) or (S_latissima_F_contig132_2436_1) or (S_latissima_F_contig137_2758_1) or (S_latissima_F_contig331_9974_1) or (S_latissima_F_contig453_11992_1) or (S_latissima_F_contig1346_2559_1) or (S_latissima_F_contig428_11573_1) or (S_latissima_F_contig128_2104_1) or (S_latissima_F_contig2890_8971_1) or (S_latissima_F_contig132_2437_1) or (S_latissima_F_contig2231_6876_1) or (S_latissima_F_contig2231_6876_1 and S_latissima_F_contig132_2437_1 and S_latissima_F_contig132_2436_1) or (S_latissima_F_contig32_9699_1) or (S_latissima_F_contig340_10154_1)

3. RXN-15036
   oleoyl-CoA + 1-(oleoyl)-sn-glycero-3-phosphoethanolamine <-> 1-18:1-2-18:1-phosphatidylethanolamine + CoA  (cytosol)
   Genes: (S_latissima_F_contig90_16839_1) or (S_latissima_F_contig90_16837_1) or (S_latissima_F_contig723_15112_1) or (S_latissima_F_contig165_4356_1) or (S_latissima_F_contig157_3928_1) or (S_latissima_F_contig351_10315_1) or (S_latissima_F_contig90_16838_1 and S_latissima_F_contig90_16837_1 and S_latissima_F_contig90_16839_1) or (S_latissima_F_contig184_5243_1) or (S_latissima_F_contig971_17476_1) or (S_latissima_F_contig90_16838_1 and S_latissima_F_contig90_16837_1) or (S_latissima_F_contig1477_3436_1 and S_latissima_F_contig1138_1150_1) or (S_latissima_F_contig971_17475_1)

4. phospholipase A2
   1-18:1-2-18:1-phosphatidylethanolamine + H2O -> 1-(oleoyl)-sn-glycero-3-phosphoethanolamine + oleate + H+  (cytosol)
   Genes: (S_latissima_F_contig525_12992_1) or (S_latissima_F_contig132_2437_1) or (S_latissima_F_contig850_16394_1) or (S_latissima_F_contig1865_5322_1) or (S_latissima_F_contig998_17658_1) or (S_latissima_F_contig572_13504_1) or (S_latissima_F_contig132_2436_1) or (S_latissima_F_contig378_10730_1) or (S_latissima_F_contig2231_6876_1) or (S_latissima_F_contig1346_2559_1) or (S_latissima_F_contig144_3193_1) or (S_latissima_F_contig41_11292_1) or (S_latissima_F_contig373_10667_1) or (S_latissima_F_contig2231_6876_1 and S_latissima_F_contig132_2437_1 and S_latissima_F_contig132_2436_1)

Genes: S_latissima_F_contig1532_3736_1, S_latissima_F_contig1532_3737_1, S_latissima_F_contig428_11578_1, S_latissima_F_contig490_12420_1, S_latissima_F_contig678_14585_1, S_latissima_F_contig45_11928_1, S_latissima_F_contig490_12421_1, S_latissima_F_contig1024_219_1, S_latissima_F_contig132_2436_1, S_latissima_F_contig137_2758_1, S_latissima_F_contig331_9974_1, S_latissima_F_contig453_11992_1, S_latissima_F_contig1346_2559_1, S_latissima_F_contig428_11573_1, S_latissima_F_contig128_2104_1, S_latissima_F_contig2890_8971_1, S_latissima_F_contig132_2437_1, S_latissima_F_contig2231_6876_1, S_latissima_F_contig32_9699_1, S_latissima_F_contig340_10154_1, S_latissima_F_contig90_16839_1, S_latissima_F_contig90_16837_1, S_latissima_F_contig723_15112_1, S_latissima_F_contig165_4356_1, S_latissima_F_contig157_3928_1, S_latissima_F_contig351_10315_1, S_latissima_F_contig90_16838_1, S_latissima_F_contig184_5243_1, S_latissima_F_contig971_17476_1, S_latissima_F_contig1477_3436_1, S_latissima_F_contig1138_1150_1, S_latissima_F_contig971_17475_1, S_latissima_F_contig525_12992_1, S_latissima_F_contig850_16394_1, S_latissima_F_contig1865_5322_1, S_latissima_F_contig998_17658_1, S_latissima_F_contig572_13504_1, S_latissima_F_contig378_10730_1, S_latissima_F_contig144_3193_1, S_latissima_F_contig41_11292_1, S_latissima_F_contig373_10667_1